Sphingosine-1-phosphate lyase 1 (Sgpl1, UniProt Q8R0X7)

Organism: Mus musculus
EC: 4.1.2.27

Reactions catalysed:
Sphinganine 1-phosphate => O-Phosphoethanolamine + Palmitaldehyde
Sphingosine 1-phosphate => O-Phosphoethanolamine + Palmitaldehyde

Function:
Cleaves phosphorylated sphingoid bases (PSBs), such as sphingosine-1-phosphate, into fatty aldehydes and phosphoethanolamine. Elevates stress-induced ceramide production and apoptosis.